Tricarboxylic acid cycle in Apolygus lucorum

Class: Carbohydrate metabolism. Proteins placed by automatic annotation (unreviewed entries).

Sub-pathway: isocitrate from oxaloacetate
Step 2 of 2: aconitate hydratase (EC 4.2.1.3). Genes: GE061_004784 (A0A6A4J796)
  citrate = D-threo-isocitrate [RHEA:10336]

Sub-pathway: succinate from succinyl-CoA (ligase route)
Step 1 of 1: succinate--CoA ligase (ADP-forming) (EC 6.2.1.5); succinate--CoA ligase (GDP-forming) (EC 6.2.1.4). Genes: GE061_007203 (A0A6A4IR88)
  succinate + ATP + CoA = succinyl-CoA + ADP + phosphate [RHEA:17661]
  GTP + succinate + CoA = succinyl-CoA + GDP + phosphate [RHEA:22120]
Step 1 of 1: succinate--CoA ligase (GDP-forming) (EC 6.2.1.4). Genes: GE061_015093 (A0A6A4JLC0)
  GTP + succinate + CoA = succinyl-CoA + GDP + phosphate [RHEA:22120]

Sub-pathway: fumarate from succinate (eukaryal route)
Step 1 of 1: succinate dehydrogenase (EC 1.3.5.1). Genes: SDH (A0A650D3C5), GE061_010792 (A0A6A4IVQ4)
  a quinone + succinate = fumarate + a quinol [RHEA:40523]

Not placed at a step:
Other members. Genes: GE061_018724 (A0A6A4JEC7), GE061_016667 (A0A8S9XKV4)
